Pathway: Riboflavin metabolism - Bradysia coprophila
KEGG pathway bcoo00740
Organism: Bradysia coprophila (Eukaryotes > Animals > Insects > Diptera)
Derived from the reference map by orthology, which does not show that the pathway is active here.
Class: Metabolism > Metabolism of cofactors and vitamins

[Reactions]
  Riboflavin => FMN. ATP + Riboflavin <=> ADP + FMN (R00549, EC 2.7.1.26). Catalysed by riboflavin kinase: Rfk (119075916).
  FMN => FAD. ATP + FMN <=> Diphosphate + FAD (R00161, EC 2.7.7.2). Catalysed by FAD synthetase: Flad2 (119066527).
  FMN => Riboflavin. FMN + H2O <=> Riboflavin + Orthophosphate (R00548, EC 3.1.3.2). Catalysed by low molecular weight phosphotyrosine protein phosphatase: 119068790; lysosomal acid phosphatase: 119068654, 119069674, 119069723, 119070987, 119075895, 119078369, 119078384, 119078456, 119079985, 119082898, 119082944, 119084275.
  Riboflavin => Reduced riboflavin. Reduced riboflavin + NADP+ <=> Riboflavin + NADPH + H+ (R05707, EC 1.5.1.30). Catalysed by biliverdin reductase / flavin reductase: 119067850.
  FAD => FADH2. FAD + NADPH + H+ <=> FADH2 + NADP+ (R09520, EC 1.5.1.30). Catalysed by biliverdin reductase / flavin reductase: 119067850.
